Organism: Quercus lobata
Source: MapMan bin assignment (PLAZA 5.0)

Genes assigned to this bin (5):
QL05p031548 QL05p031553 QL05p031884 QL07p043239 QL93p1902_0613

MapMan bin: Protein biosynthesis > mRNA quality control > NGD No-Go Decay > DOM34-HBS1 aberrant mRNA detection complex > component DOM34/LML1
Identifier: 17.3.3.1.1
Parent bin: Protein biosynthesis > mRNA quality control > NGD No-Go Decay > DOM34-HBS1 aberrant mRNA detection complex
